KBase model GCF_000219105.1: Fatty acid biosynthesis
Organism: Corallococcus macrosporus
29 reactions and 50 genes.
The model file names no subsystems; reactions are grouped by the subsystem or pathway that their identifiers have in BiGG, VMH, KEGG or MetaCyc, so a group may be only a fragment of its pathway.

reaction | equation | compartment | EC | gene rule | PMID
rxn06672_c0: biotin-carboxyl-carrier-protein:carbon-dioxide ligase (ADP-forming) | ATP + H2CO3 + Holo-[carboxylase] ⇌ ADP + Phosphate + H+ + Carboxybiotin-carboxyl-carrier protein | cytosol | 6.3.4.14 | LILAB_RS02990 and LILAB_RS35735 and LILAB_RS28470 and LILAB_RS35740 | -
rxn05324_c0: Dodecanoyl-[acyl-carrier protein]:malonyl-CoA C-acyltransferase(decarboxylating, oxoacyl- and enoyl-reducing) | NADH + 2 H+ + (2E)-Dodecenoyl-[acp] → NAD + Dodecanoyl-ACP | cytosol | 1.3.1.9, 2.3.1.86 | LILAB_RS15800 | -
rxn05345_c0: dodecanoyl-[acyl-carrier-protein]:malonyl-[acyl-carrier-protein] C-acyltransferase (decarboxylating) | Dodecanoyl-ACP + Malonyl-acyl-carrierprotein- → CO2 + 3-oxotetradecanoyl-acp + ACP | cytosol | 2.3.1.179, 2.3.1.180, 2.3.1.41 | LILAB_RS09955 and LILAB_RS16600 and LILAB_RS31305 and LILAB_RS09465 and LILAB_RS07495 | -
rxn05342_c0: (3R)-3-Hydroxytetradecanoyl-[acyl-carrier-protein]:NADP+ oxidoreductase | NADP + HMA ⇌ NADPH + 3-oxotetradecanoyl-acp | cytosol | 1.1.1.100, 2.3.1.85, 2.3.1.86 | LILAB_RS10185 and LILAB_RS16380 and LILAB_RS08155 and LILAB_RS04010 and LILAB_RS00145 and LILAB_RS01115 and LILAB_RS28715 and LILAB_RS11865 and LILAB_RS11695 and LILAB_RS29700 and LILAB_RS01685 and LILAB_RS04055 and LILAB_RS00380 and LILAB_RS07560 and LILAB_RS31315 and LILAB_RS29495 | -
rxn05458_c0: [Acyl-carrier-protein] acetyltransferase | CoA + H+ + hexadecanoyl-acp ⇌ Palmitoyl-CoA + ACP | cytosol | - | LILAB_RS25845 and LILAB_RS29125 and LILAB_RS25800 and LILAB_RS29170 and LILAB_RS31320 and LILAB_RS29180 and LILAB_RS25840 and LILAB_RS09010 and LILAB_RS27730 | -
rxn05465_c0: Malonyl-CoA:[acyl-carrier-protein] S-malonyltransferase | H+ + Malonyl-CoA + ACP ⇌ CoA + Malonyl-acyl-carrierprotein- | cytosol | 2.3.1.39, 2.3.1.85, 2.3.1.86 | LILAB_RS25845 and LILAB_RS29125 and LILAB_RS25800 and LILAB_RS29170 and LILAB_RS31320 and LILAB_RS29180 and LILAB_RS25840 and LILAB_RS09010 and LILAB_RS27730 | -
rxn05346_c0: butyryl-[acyl-carrier protein]:malonyl-[acyl-carrier-protein] C-acyltransferase (decarboxylating) | Butyryl-ACP + Malonyl-acyl-carrierprotein- → CO2 + 3-Oxohexanoyl-[acp] + ACP | cytosol | 2.3.1.179, 2.3.1.180, 2.3.1.41 | LILAB_RS09955 and LILAB_RS16600 and LILAB_RS31305 and LILAB_RS09465 and LILAB_RS07495 | -
rxn05337_c0: (3R)-3-Hydroxyhexanoyl-[acyl-carrier-protein]:NADP+ oxidoreductase | NADP + D-3-Hydroxyhexanoyl-[acp] ⇌ NADPH + 3-Oxohexanoyl-[acp] | cytosol | 1.1.1.100, 2.3.1.85, 2.3.1.86 | LILAB_RS10185 and LILAB_RS16380 and LILAB_RS08155 and LILAB_RS04010 and LILAB_RS00145 and LILAB_RS01115 and LILAB_RS28715 and LILAB_RS11865 and LILAB_RS11695 and LILAB_RS29700 and LILAB_RS01685 and LILAB_RS04055 and LILAB_RS00380 and LILAB_RS07560 and LILAB_RS31315 and LILAB_RS29495 | -
rxn05349_c0: acetyl-CoA:[acyl-carrier-protein] S-acetyltransferase | Acetyl-CoA + ACP ⇌ CoA + Acetyl-ACP | cytosol | 2.3.1.179, 2.3.1.180, 2.3.1.38 | LILAB_RS09955 and LILAB_RS16600 and LILAB_RS31305 and LILAB_RS09465 and LILAB_RS07495 | -
rxn05347_c0: Acyl-[acyl-carrier-protein]:malonyl-[acyl-carrier-protein] C-acyltransferase (decarboxylating) | Malonyl-acyl-carrierprotein- + Acetyl-ACP → CO2 + Acetoacetyl-ACP + ACP | cytosol | 2.3.1.179, 2.3.1.180, 2.3.1.41 | LILAB_RS09955 and LILAB_RS16600 and LILAB_RS31305 and LILAB_RS09465 and LILAB_RS07495 | -
rxn05339_c0: (3R)-3-Hydroxybutanoyl-[acyl-carrier protein]:NADP+ oxidoreductase | NADP + (R)-3-Hydroxybutanoyl-[acyl-carrier protein] ⇌ NADPH + Acetoacetyl-ACP | cytosol | 1.1.1.100, 2.3.1.85, 2.3.1.86 | LILAB_RS10185 and LILAB_RS16380 and LILAB_RS04010 and LILAB_RS08155 and LILAB_RS00145 and LILAB_RS31315 and LILAB_RS28715 and LILAB_RS01115 and LILAB_RS11865 and LILAB_RS04055 and LILAB_RS29700 and LILAB_RS01685 and LILAB_RS11695 and LILAB_RS00380 and LILAB_RS07560 and LILAB_RS29495 | -
rxn09436_c0: fatty-acyl-ACP synthase (n-C14:0ACP), mitochondrial | H2O + 2 NADP + CO2 + Myristoyl-ACP + ACP → 2 NADPH + 2 H+ + Dodecanoyl-ACP + Malonyl-acyl-carrierprotein- | cytosol | - | - | -
rxn05350_c0: hexanoyl-[acyl-carrier protein]:malonyl-[acyl-carrier-protein] C-acyltransferase (decarboxylating) | H+ + Hexanoyl-ACP + Malonyl-acyl-carrierprotein- → CO2 + 3-oxooctanoyl-acp + ACP | cytosol | 2.3.1.179, 2.3.1.180, 2.3.1.41 | LILAB_RS09955 and LILAB_RS16600 and LILAB_RS31305 and LILAB_RS09465 and LILAB_RS07495 | -
rxn05341_c0: (3R)-3-Hydroxyoctanoyl-[acyl-carrier-protein]:NADP+ oxidoreductase | NADP + (R)-3-Hydroxyoctanoyl-[acyl-carrier protein] ⇌ NADPH + H+ + 3-oxooctanoyl-acp | cytosol | 1.1.1.100, 2.3.1.85, 2.3.1.86 | LILAB_RS10185 and LILAB_RS16380 and LILAB_RS08155 and LILAB_RS04010 and LILAB_RS00145 and LILAB_RS01115 and LILAB_RS28715 and LILAB_RS11865 and LILAB_RS11695 and LILAB_RS29700 and LILAB_RS01685 and LILAB_RS04055 and LILAB_RS00380 and LILAB_RS07560 and LILAB_RS31315 and LILAB_RS29495 | -
rxn05348_c0: Decanoyl-[acyl-carrier protein]:malonyl-[acyl-carrier-protein] C-acyltransferase (decarboxylating) | Decanoyl-ACP + Malonyl-acyl-carrierprotein- → CO2 + 3-oxododecanoyl-acp + ACP | cytosol | 2.3.1.179, 2.3.1.180, 2.3.1.41 | LILAB_RS09955 and LILAB_RS16600 and LILAB_RS31305 and LILAB_RS09465 and LILAB_RS07495 | -
rxn05340_c0: (3R)-3-Hydroxydodecanoyl-[acyl-carrier-protein]:NADP+ oxidoreductase | NADP + D-3-Hydroxydodecanoyl-[acp] ⇌ NADPH + 3-oxododecanoyl-acp | cytosol | 1.1.1.100, 2.3.1.85, 2.3.1.86 | LILAB_RS10185 and LILAB_RS16380 and LILAB_RS04010 and LILAB_RS08155 and LILAB_RS00145 and LILAB_RS01115 and LILAB_RS28715 and LILAB_RS31315 and LILAB_RS11865 and LILAB_RS04055 and LILAB_RS29700 and LILAB_RS01685 and LILAB_RS11695 and LILAB_RS00380 and LILAB_RS07560 and LILAB_RS29495 | -
rxn05344_c0: Tetradecanoyl-[acyl-carrier protein]:malonyl-[acyl-carrier-protein] C-acyltransferase (decarboxylating) | Myristoyl-ACP + Malonyl-acyl-carrierprotein- → CO2 + 3-oxohexadecanoyl-acp + ACP | cytosol | 2.3.1.179, 2.3.1.180, 2.3.1.41 | LILAB_RS09955 and LILAB_RS16600 and LILAB_RS31305 and LILAB_RS09465 and LILAB_RS07495 | -
rxn05336_c0: (3R)-3-Hydroxypalmitoyl-[acyl-carrier-protein]:NADP+ oxidoreductase | NADP + R-3-hydroxypalmitoyl-acyl-carrierprotein- ⇌ NADPH + 3-oxohexadecanoyl-acp | cytosol | 1.1.1.100, 2.3.1.85, 2.3.1.86 | LILAB_RS01685 and LILAB_RS10185 and LILAB_RS16380 and LILAB_RS04010 and LILAB_RS08155 and LILAB_RS00145 and LILAB_RS01115 and LILAB_RS28715 and LILAB_RS11865 and LILAB_RS11695 and LILAB_RS04055 and LILAB_RS29700 and LILAB_RS00380 and LILAB_RS07560 and LILAB_RS31315 and LILAB_RS29495 | -
rxn05343_c0: Octanoyl-[acyl-carrier protein]:malonyl-[acyl-carrier-protein] C-acyltransferase (decarboxylating) | Octanoyl-ACP + Malonyl-acyl-carrierprotein- → CO2 + 3-oxodecanoyl-acp + ACP | cytosol | 2.3.1.179, 2.3.1.180, 2.3.1.41 | LILAB_RS09955 and LILAB_RS16600 and LILAB_RS31305 and LILAB_RS09465 and LILAB_RS07495 | -
rxn05338_c0: (3R)-3-Hydroxydecanoyl-[acyl-carrier-protein]:NADP+ oxidoreductase | NADP + (R)-3-Hydroxydecanoyl-[acyl-carrier protein] ⇌ NADPH + H+ + 3-oxodecanoyl-acp | cytosol | 1.1.1.100, 2.3.1.85, 2.3.1.86 | LILAB_RS10185 and LILAB_RS16380 and LILAB_RS04010 and LILAB_RS08155 and LILAB_RS00145 and LILAB_RS01115 and LILAB_RS28715 and LILAB_RS11865 and LILAB_RS11695 and LILAB_RS29700 and LILAB_RS01685 and LILAB_RS04055 and LILAB_RS00380 and LILAB_RS07560 and LILAB_RS31315 and LILAB_RS29495 | -
rxn05327_c0: Decanoyl-[acyl-carrier protein]:malonyl-CoA C-acyltransferase(decarboxylating, oxoacyl- and enoyl-reducing) | NADH + 2 H+ + (2E)-Decenoyl-[acp] → NAD + Decanoyl-ACP | cytosol | 1.3.1.9, 2.3.1.86 | LILAB_RS15800 | -
rxn05322_c0: Butyryl-[acyl-carrier protein]:malonyl-CoA C-acyltransferase(decarboxylating, oxoacyl- and enoyl-reducing) | NADH + 2 H+ + But-2-enoyl-[acyl-carrier protein] → NAD + Butyryl-ACP | cytosol | 1.3.1.9, 2.3.1.86 | LILAB_RS15800 | -
rxn07579_c0: rxn07579 | NADH + H+ + (2E)-Octadecenoyl-[acp] ⇌ NAD + Stearoyl-[acyl-carrier protein] | cytosol | 1.3.1.-, 1.3.1.9 | LILAB_RS15800 | -
rxn09450_c0: fatty-acid--CoA ligase (hexadecenoate), peroxisomal | ATP + CoA + hexadecenoate → PPi + AMP + Hexadecenoyl-CoA | cytosol | - | LILAB_RS29630 and LILAB_RS00680 and LILAB_RS01080 and LILAB_RS00830 and LILAB_RS09005 and LILAB_RS29200 and LILAB_RS07490 and LILAB_RS11235 and LILAB_RS10450 and LILAB_RS19970 and LILAB_RS13085 and LILAB_RS07450 and LILAB_RS22135 and LILAB_RS29645 and LILAB_RS25165 | -
rxn05325_c0: Octanoyl-[acyl-carrier protein]:malonyl-CoA C-acyltransferase(decarboxylating, oxoacyl- and enoyl-reducing) | NADH + H+ + (2E)-Octenoyl-[acp] → NAD + Octanoyl-ACP | cytosol | 1.3.1.9, 2.3.1.86 | LILAB_RS15800 | -
rxn00947_c0: Palmitate:CoA ligase (AMP-forming) | ATP + CoA + Palmitate → PPi + AMP + H+ + Palmitoyl-CoA | cytosol | 6.2.1.3 | LILAB_RS29630 and LILAB_RS00680 and LILAB_RS01080 and LILAB_RS00830 and LILAB_RS09005 and LILAB_RS29200 and LILAB_RS07490 and LILAB_RS11235 and LILAB_RS10450 and LILAB_RS19970 and LILAB_RS13085 and LILAB_RS07450 and LILAB_RS22135 and LILAB_RS29645 and LILAB_RS25165 | -
rxn05328_c0: Hexadecanoyl-[acyl-carrier protein]:malonyl-CoA C-acyltransferase(decarboxylating, oxoacyl- and enoyl-reducing) | NADH + H+ + (2E)-Hexadecenoyl-[acp] → NAD + hexadecanoyl-acp | cytosol | 1.3.1.9, 2.3.1.86 | LILAB_RS15800 | -
rxn05323_c0: Tetradecanoyl-[acyl-carrier protein]:malonyl-CoA C-acyltransferase(decarboxylating, oxoacyl- and enoyl-reducing) | NADH + 2 H+ + (2E)-Tetradecenoyl-[acp] → NAD + Myristoyl-ACP | cytosol | 1.3.1.9, 2.3.1.86 | LILAB_RS15800 | -
rxn05326_c0: Hexanoyl-[acyl-carrier protein]:malonyl-CoA C-acyltransferase(decarboxylating, oxoacyl- and enoyl-reducing) | NADH + H+ + (2E)-Hexenoyl-[acp] → NAD + Hexanoyl-ACP | cytosol | 1.3.1.9, 2.3.1.86 | LILAB_RS15800 | -

Genes: LILAB_RS09955, LILAB_RS16600, LILAB_RS31305, LILAB_RS09465, LILAB_RS07495, LILAB_RS02990, LILAB_RS35735, LILAB_RS28470, LILAB_RS35740, LILAB_RS15800, LILAB_RS25845, LILAB_RS29125, LILAB_RS25800, LILAB_RS29170, LILAB_RS31320, LILAB_RS29180, LILAB_RS25840, LILAB_RS09010, LILAB_RS27730, LILAB_RS01685, LILAB_RS10185, LILAB_RS16380, LILAB_RS04010, LILAB_RS08155, LILAB_RS00145, LILAB_RS01115, LILAB_RS28715, LILAB_RS11865, LILAB_RS11695, LILAB_RS04055, LILAB_RS29700, LILAB_RS00380, LILAB_RS07560, LILAB_RS31315, LILAB_RS29495, LILAB_RS29630, LILAB_RS00680, LILAB_RS01080, LILAB_RS00830, LILAB_RS09005, LILAB_RS29200, LILAB_RS07490, LILAB_RS11235, LILAB_RS10450, LILAB_RS19970, LILAB_RS13085, LILAB_RS07450, LILAB_RS22135, LILAB_RS29645, LILAB_RS25165